A KEGG organism pathway
Organism: Proteus penneri (Prokaryotes > Bacteria > Enterobacteria > Proteus)
Projected from a reference pathway through KEGG orthologs, so not all of it need apply to this organism.
Only part of this genome's gene assignments is listed here.

Reactions:
Phosphonoacetaldehyde => Acetaldehyde. Phosphonoacetaldehyde + H2O <=> Acetaldehyde + Orthophosphate (R00747, EC 3.11.1.1). Catalysed by phosphonoacetaldehyde hydrolase: I6G31_09795.
alpha-D-Ribose 1,2-cyclic phosphate 5-phosphate => D-Ribose 1,5-bisphosphate. alpha-D-Ribose 1,2-cyclic phosphate 5-phosphate + H2O <=> D-Ribose 1,5-bisphosphate (R10205, EC 3.1.4.55). Catalysed by phosphoribosyl 1,2-cyclic phosphate phosphodiesterase: I6G31_10300.
N-Monomethyl-2-aminoethylphosphonate => Phosphonoacetaldehyde. N-Monomethyl-2-aminoethylphosphonate + Oxygen + H2O <=> Phosphonoacetaldehyde + Methylamine + Hydrogen peroxide (R13384, EC 1.5.3.27). Catalysed by 2-(methylaminoethyl)phosphonate oxidase: I6G31_09805.
2-Aminoethylphosphonate => Phosphonoacetaldehyde. 2-Aminoethylphosphonate + Oxygen + H2O <=> Phosphonoacetaldehyde + Ammonia + Hydrogen peroxide (R13389, EC 1.5.3.27). Catalysed by 2-(methylaminoethyl)phosphonate oxidase: I6G31_09805.

Name of this pathway: Phosphonate and phosphinate metabolism - Proteus penneri
KEGG pathway ppee00440
Class: Metabolism > Metabolism of other amino acids
